A KEGG organism pathway
Organism: Pseudonocardia autotrophica (Prokaryotes > Bacteria > Actinomycetota > Pseudonocardia)
Derived from the reference map by orthology, which does not show that the pathway is active here.

Reaction sequence 1
(1) Pyruvate => (S)-2-Acetolactate. (S)-2-Acetolactate + CO2 <=> 2 Pyruvate (R00226, EC 2.2.1.6). Catalysed by acetolactate synthase I/II/III large subunit: ilvX (Pdca_28420), Pdca_50390, ilvB_2 (Pdca_53510), Pdca_66830, Pdca_67700; acetolactate synthase I/III small subunit: ilvH (Pdca_53500).
(2) (S)-2-Acetolactate <=> 3-Hydroxy-3-methyl-2-oxobutanoic acid (R05071, EC 1.1.1.86). Catalysed by ketol-acid reductoisomerase: ilvC_1 (Pdca_50170), ilvC_2 (Pdca_53490).
(3) 3-Hydroxy-3-methyl-2-oxobutanoic acid <=> (R)-2,3-Dihydroxy-3-methylbutanoate. (R)-2,3-Dihydroxy-3-methylbutanoate + NADP+ <=> 3-Hydroxy-3-methyl-2-oxobutanoic acid + NADPH + H+ (R04440, EC 1.1.1.86). Catalysed by ketol-acid reductoisomerase: ilvC_1, ilvC_2.
- Alternative to steps 2-3: (S)-2-Acetolactate => (R)-2,3-Dihydroxy-3-methylbutanoate. (R)-2,3-Dihydroxy-3-methylbutanoate + NADP+ <=> (S)-2-Acetolactate + NADPH + H+ (R04439, EC 1.1.1.86). Catalysed by ketol-acid reductoisomerase: ilvC_1, ilvC_2.
(4) (R)-2,3-Dihydroxy-3-methylbutanoate => 3-Methyl-2-oxobutanoic acid. (R)-2,3-Dihydroxy-3-methylbutanoate <=> 3-Methyl-2-oxobutanoic acid + H2O (R04441, EC 4.2.1.9). Catalysed by dihydroxy-acid dehydratase: ilvD_1 (Pdca_24090), ilvD_2 (Pdca_30140), ilvD_3 (Pdca_53530).
(5) 3-Methyl-2-oxobutanoic acid => L-Valine. L-Valine + 2-Oxoglutarate <=> 3-Methyl-2-oxobutanoic acid + L-Glutamate (R01214, EC 2.6.1.42). Catalysed by branched-chain amino acid aminotransferase: Pdca_24680.
(6) New starting compound: 2-Oxobutanoate => (S)-2-Aceto-2-hydroxybutanoate. Pyruvate + 2-Oxobutanoate <=> (S)-2-Aceto-2-hydroxybutanoate + CO2 (R08648, EC 2.2.1.6). Catalysed by acetolactate synthase I/II/III large subunit: ilvX, Pdca_50390, ilvB_2, Pdca_66830, Pdca_67700; acetolactate synthase I/III small subunit: ilvH.
(7) (S)-2-Aceto-2-hydroxybutanoate <=> (R)-3-Hydroxy-3-methyl-2-oxopentanoate (R05069, EC 1.1.1.86). Catalysed by ketol-acid reductoisomerase: ilvC_1, ilvC_2.
(8) (R)-3-Hydroxy-3-methyl-2-oxopentanoate <=> (R)-2,3-Dihydroxy-3-methylpentanoate. (R)-2,3-Dihydroxy-3-methylpentanoate + NADP+ <=> (R)-3-Hydroxy-3-methyl-2-oxopentanoate + NADPH + H+ (R05068, EC 1.1.1.86). Catalysed by ketol-acid reductoisomerase: ilvC_1, ilvC_2.
(9) (R)-2,3-Dihydroxy-3-methylpentanoate => (S)-3-Methyl-2-oxopentanoic acid. (R)-2,3-Dihydroxy-3-methylpentanoate <=> (S)-3-Methyl-2-oxopentanoic acid + H2O (R05070, EC 4.2.1.9). Catalysed by dihydroxy-acid dehydratase: ilvD_1, ilvD_2, ilvD_3.
(10) (S)-3-Methyl-2-oxopentanoic acid => L-Isoleucine. L-Isoleucine + 2-Oxoglutarate <=> (S)-3-Methyl-2-oxopentanoic acid + L-Glutamate (R02199, EC 2.6.1.42). Catalysed by branched-chain amino acid aminotransferase: Pdca_24680.

Reaction sequence 2
(1) 3-Methyl-2-oxobutanoic acid + Acetyl-CoA => alpha-Isopropylmalate. alpha-Isopropylmalate + CoA <=> Acetyl-CoA + 3-Methyl-2-oxobutanoic acid + H2O (R01213, EC 2.3.3.13). Catalysed by 2-isopropylmalate synthase: leuA (Pdca_04260).
(2) alpha-Isopropylmalate <=> (2R,3S)-3-Isopropylmalate. alpha-Isopropylmalate <=> 2-Isopropylmaleate + H2O (R03968, EC 4.2.1.33). Catalysed by 3-isopropylmalate/(R)-2-methylmalate dehydratase large subunit: leuC (Pdca_53360); 3-isopropylmalate/(R)-2-methylmalate dehydratase small subunit: leuD (Pdca_53350). Then: (2R,3S)-3-Isopropylmalate <=> 2-Isopropylmaleate + H2O (R04001, EC 4.2.1.33). Catalysed by 3-isopropylmalate/(R)-2-methylmalate dehydratase large subunit: leuC; 3-isopropylmalate/(R)-2-methylmalate dehydratase small subunit: leuD.
(3) (2R,3S)-3-Isopropylmalate => 4-Methyl-2-oxopentanoate. (2R,3S)-3-Isopropylmalate + NAD+ <=> (2S)-2-Isopropyl-3-oxosuccinate + NADH + H+ (R04426, EC 1.1.1.85). Catalysed by 3-isopropylmalate dehydrogenase: leuB_1 (Pdca_09390), leuB_3 (Pdca_53410). Then: 4-Methyl-2-oxopentanoate + CO2 <=> (2S)-2-Isopropyl-3-oxosuccinate (R01652). Non-enzymatic.

Reaction sequence 3 (genes listed for only part of it)
(1) Pyruvate => (R)-2-Methylmalate. Reaction R07399. No gene is listed for this step.
(2) (R)-2-Methylmalate => 2-Methylmaleate. (R)-2-Methylmalate <=> 2-Methylmaleate + H2O (R03896, EC 4.2.1.35). Catalysed by 3-isopropylmalate/(R)-2-methylmalate dehydratase large subunit: leuC; 3-isopropylmalate/(R)-2-methylmalate dehydratase small subunit: leuD.
(3) 2-Methylmaleate => D-erythro-3-Methylmalate. 2-Methylmaleate + H2O <=> D-erythro-3-Methylmalate (R03898, EC 4.2.1.35). Catalysed by 3-isopropylmalate/(R)-2-methylmalate dehydratase large subunit: leuC; 3-isopropylmalate/(R)-2-methylmalate dehydratase small subunit: leuD.
(4) D-erythro-3-Methylmalate => 2-Oxobutanoate. 2-Oxobutanoate + CO2 + NADH + H+ <=> D-erythro-3-Methylmalate + NAD+ (R00994, EC 1.1.1.85). Catalysed by 3-isopropylmalate dehydrogenase: leuB_1, leuB_3.

Further reactions
- L-Threonine => 2-Oxobutanoate. L-Threonine <=> 2-Oxobutanoate + Ammonia (R00996, EC 4.3.1.19). Catalysed by threonine dehydratase: ilvA_1 (Pdca_10500), Pdca_17070, ilvA_2 (Pdca_56510).
- 3-Methyl-2-oxobutanoic acid => L-Valine. L-Valine + H2O + NAD+ <=> 3-Methyl-2-oxobutanoic acid + Ammonia + NADH + H+ (R01434, EC 1.4.1.9). Catalysed by leucine dehydrogenase: Pdca_36130.
- (S)-3-Methyl-2-oxopentanoic acid => L-Isoleucine. L-Isoleucine + NAD+ + H2O <=> (S)-3-Methyl-2-oxopentanoic acid + Ammonia + NADH + H+ (R02196, EC 1.4.1.9). Catalysed by leucine dehydrogenase: Pdca_36130.
- L-Leucine <=> 4-Methyl-2-oxopentanoate. L-Leucine + H2O + NAD+ <=> 4-Methyl-2-oxopentanoate + Ammonia + NADH + H+ (R01088, EC 1.4.1.9). Catalysed by leucine dehydrogenase: Pdca_36130.
- L-Leucine <=> 4-Methyl-2-oxopentanoate. L-Leucine + 2-Oxoglutarate <=> 4-Methyl-2-oxopentanoate + L-Glutamate (R01090, EC 2.6.1.42). Catalysed by branched-chain amino acid aminotransferase: Pdca_24680.

This pathway is Valine, leucine and isoleucine biosynthesis - Pseudonocardia autotrophica.
KEGG pathway paut00290
Class: Metabolism > Amino acid metabolism

Modules complete in this genome
- Valine/isoleucine biosynthesis, pyruvate => valine / 2-oxobutanoate => isoleucine (M00019)
- Isoleucine biosynthesis, threonine => 2-oxobutanoate => isoleucine (M00570)
- Leucine biosynthesis, 2-oxoisovalerate => 2-oxoisocaproate (M00432)
